Isopentenyl diphosphate biosynthesis via DXP pathway in Carboxydothermus hydrogenoformans Z-2901

Class: Isoprenoid biosynthesis. Proteins placed by automatic annotation (unreviewed entries).

Sub-pathway: isopentenyl diphosphate from 1-deoxy-D-xylulose 5-phosphate
Step 5 of 6: (E)-4-hydroxy-3-methylbut-2-enyl-diphosphate synthase (flavodoxin) (EC 1.17.7.3). Genes: ispG (CHY_1776, Q3AB88)
  (2E)-4-hydroxy-3-methylbut-2-enyl diphosphate + oxidized [flavodoxin] + H2O + 2 H(+) = 2-C-methyl-D-erythritol 2,4-cyclic diphosphate + reduced [flavodoxin] [RHEA:43604]
Step 6 of 6: 4-hydroxy-3-methylbut-2-enyl diphosphate reductase (EC 1.17.7.4). Genes: ispH (CHY_1925, Q3AAU0)
  isopentenyl diphosphate + 2 oxidized [2Fe-2S]-[ferredoxin] + H2O = (2E)-4-hydroxy-3-methylbut-2-enyl diphosphate + 2 reduced [2Fe-2S]-[ferredoxin] + 2 H(+) [RHEA:24488]
  dimethylallyl diphosphate + 2 oxidized [2Fe-2S]-[ferredoxin] + H2O = (2E)-4-hydroxy-3-methylbut-2-enyl diphosphate + 2 reduced [2Fe-2S]-[ferredoxin] + 2 H(+) [RHEA:24825]
